Carnitine biosynthesis in Molothrus ater

Class: Amine and polyamine biosynthesis. Proteins placed by automatic annotation (unreviewed entries).

Member: trimethyllysine dioxygenase (EC 1.14.11.8). Genes: Tmlhe (MOLATE_R13330, A0A7L3W0P5)
  N(6),N(6),N(6)-trimethyl-L-lysine + 2-oxoglutarate + O2 = (3S)-3-hydroxy-N(6),N(6),N(6)-trimethyl-L-lysine + succinate + CO2 [RHEA:14181]
Member: gamma-butyrobetaine dioxygenase (EC 1.14.11.1). Genes: Bbox1 (MOLATE_R14396, A0A7L3VPY4)
  4-(trimethylamino)butanoate + 2-oxoglutarate + O2 = carnitine + succinate + CO2 [RHEA:24028]
